Phospholipid metabolism in Nocardia ninae NBRC 108245

Class: Lipid metabolism. Proteins placed by automatic annotation (unreviewed entries).

Other members. Genes: NN4_55350 (A0A511MM92), NN4_81440 (A0A511MSP6)
